AGORA2 Bacteroides oleiciplenus YIT 12058: Cell wall biosynthesis
Organism: Bacteroides oleiciplenus YIT 12058
33 reactions and 23 genes.

- 45 D-alanine + 45 ATP + Prenol-45n teichoic acid → 45 AMP + 45 H2O + 45 Diphosphate + Prenol-45n teichoic acid-alanine substituted in the cytosol. D-alanine-polyphosphoribitol ligase, encoded by g.27474.CDS.3052 and unknown genes.
- CMP + 2 H+ + Plasmenylethanolamine ⇌ 1-Alkenyl-2-acylglycerol + CDP-ethanolamine(1-) in the cytosol. R07384, encoded by g.27474.CDS.2226.
- Ethanolamine → Acetaldehyde + Ammonium in the cytosol. Ethanolamine ammonia-lyase (EC 4.3.1.7), encoded by g.27474.CDS.2312.
- Acetyl-CoA + D-Glucosamine 1-phosphate → N-Acetyl-D-glucosamine 1-phosphate + CoA + H+ in the cytosol. glucosamine-1-phosphate N-acetyltransferase (EC 2.3.1.157), no gene assigned.
- ATP + Ammonium + Undecaprenyl-diphospho-N-acetylmuramoyl-(N-acetylglucosamine)-L-alanyl-D-glutamyl-L-lysyl-D-alanyl-D-alanine → ADP + H+ + phosphate + Undecaprenyl-diphospho-N-acetylmuramoyl-(N-acetylglucosamine)-L-alanyl-D-glutaminyl-L-lysyl-D-alanyl-D-alanine in the cytosol. glutamine synthetase (uaaAgld) (EC 6.3.1.2), encoded by g.27474.CDS.1329.
- D-Glucosamine 1-phosphate ⇌ D-Glucosamine 6-phosphate in the cytosol. phosphoglucosamine mutase (EC 5.4.2.10), encoded by 742727.4.3058_3.peg.
- dTDP-4-dehydro-6-deoxy-alpha-D-glucose(2-) → dTDP-4-dehydro-6-deoxy-L-mannose(2-) in the cytosol. DTDP-4-Dehydrorhamnose 3, 5-Epimerase (EC 5.1.3.13), encoded by g.27474.CDS.400 or g.27474.CDS.3038.
- Myristoyllipoteichoic acid (n=24), linked, unsubstituted + 24 UDP-N-acetyl-alpha-D-glucosamine(2-) ⇌ 24 H+ + Myristoyllipoteichoic acid (n=24), linked, N-acetyl-D-glucosamine + 24 UDP in the cytosol. myristoyl-lipoteichoic acid synthesis (n=24), linked, N-acetylglucosamine substituted (EC 2.7.8.-), encoded by g.27474.CDS.3074 or g.27474.CDS.4131 or g.27474.CDS.1828.
- Palmitoyllipoteichoic acid (n=24), linked, unsubstituted + 24 UDP-N-acetyl-alpha-D-glucosamine(2-) ⇌ 24 H+ + Palmitoyllipoteichoic acid (n=24), linked, N-acetyl-D-glucosamine + 24 UDP in the cytosol. palmitoyl-lipoteichoic acid synthesis (n=24), linked, N-acetylglucosamine substituted (EC 2.7.8.-), encoded by g.27474.CDS.3074 or g.27474.CDS.4131 or g.27474.CDS.1828.
- Stearoyllipoteichoic acid (n=24), linked, unsubstituted + 24 UDP-N-acetyl-alpha-D-glucosamine(2-) ⇌ 24 H+ + Stearoyllipoteichoic acid (n=24), linked, N-acetyl-D-glucosamine + 24 UDP in the cytosol. stearoyl-lipoteichoic acid synthesis (n=24), linked, N-acetylglucosamine substituted (EC 2.7.8.-), encoded by g.27474.CDS.4131 or g.27474.CDS.3074 or g.27474.CDS.1828.
- Anteisopentadecanoyllipoteichoic acid (n=24), linked, unsubstituted + 24 UDP-N-acetyl-alpha-D-glucosamine(2-) ⇌ Anteisopentadecanoyllipoteichoic acid (n=24), linked, N-acetyl-D-glucosamine + 24 H+ + 24 UDP in the cytosol. anteisopentadecanoyl-lipoteichoic acid synthesis (n=24), linked, N-acetylglucosamine substituted (EC 2.7.8.-), encoded by g.27474.CDS.4131 or g.27474.CDS.3074 or g.27474.CDS.1828.
- Anteisoheptadecanoyllipoteichoic acid (n=24), linked, unsubstituted + 24 UDP-N-acetyl-alpha-D-glucosamine(2-) ⇌ Anteisoheptadecanoyllipoteichoic acid (n=24), linked, N-acetyl-D-glucosamine + 24 H+ + 24 UDP in the cytosol. anteisoheptadecanoyl-lipoteichoic acid synthesis (n=24), linked, N-acetylglucosamine substituted (EC 2.7.8.-), encoded by g.27474.CDS.1828 or g.27474.CDS.3074 or g.27474.CDS.4131.
- Isotetradecanoyllipoteichoic acid (n=24), linked, unsubstituted + 24 UDP-N-acetyl-alpha-D-glucosamine(2-) ⇌ 24 H+ + Isotetradecanoyllipoteichoic acid (n=24), linked, N-acetyl-D-glucosamine + 24 UDP in the cytosol. isotetradecanoyl-lipoteichoic acid synthesis (n=24), linked, N-acetylglucosamine substituted (EC 2.7.8.-), encoded by g.27474.CDS.1828 or g.27474.CDS.3074 or g.27474.CDS.4131.
- Isopentadecanoyllipoteichoic acid (n=24), linked, unsubstituted + 24 UDP-N-acetyl-alpha-D-glucosamine(2-) ⇌ 24 H+ + Isopentadecanoyllipoteichoic acid (n=24), linked, N-acetyl-D-glucosamine + 24 UDP in the cytosol. isopentadecanoyl-lipoteichoic acid synthesis (n=24), linked, N-acetylglucosamine substituted (EC 2.7.8.-), encoded by g.27474.CDS.1828 or g.27474.CDS.3074 or g.27474.CDS.4131.
- Isohexadecanoyllipoteichoic acid (n=24), linked, unsubstituted + 24 UDP-N-acetyl-alpha-D-glucosamine(2-) ⇌ 24 H+ + Isohexadecanoyllipoteichoic acid (n=24), linked, N-acetyl-D-glucosamine + 24 UDP in the cytosol. isohexadecanoyl-lipoteichoic acid synthesis (n=24), linked, N-acetylglucosamine substituted (EC 2.7.8.-), encoded by g.27474.CDS.4131 or g.27474.CDS.3074 or g.27474.CDS.1828.
- Isoheptadecanoyllipoteichoic acid (n=24), linked, unsubstituted + 24 UDP-N-acetyl-alpha-D-glucosamine(2-) ⇌ 24 H+ + Isoheptadecanoyllipoteichoic acid (n=24), linked, N-acetyl-D-glucosamine + 24 UDP in the cytosol. isoheptadecanoyl-lipoteichoic acid synthesis (n=24), linked, N-acetylglucosamine substituted (EC 2.7.8.-), encoded by g.27474.CDS.1828 or g.27474.CDS.3074 or g.27474.CDS.4131.
- 45 UDP-N-acetyl-D-galactosamine(2-) + 45 UDP-D-glucuronate ⇌ 45 H+ + teichuronic acid (GlcA + GalNac, 45 repeating unit) + 45 UDP + 45 UMP in the cytosol. teichuronic acid n=45 unlinked GalNAc-GlcA repeated, encoded by unknown gene and g.27474.CDS.117 and g.27474.CDS.1858 and unknown genes.
- H+ + NADPH + UDP-N-acetyl-3-O-(1-carboxyvinyl)-D-glucosamine → NADP+ + UDP-N-acetylmuramate in the cytosol. UDP-N-acetylenolpyruvoylglucosamine reductase (EC 1.1.1.158), encoded by g.27474.CDS.4314.
- L-alanine + ATP + UDP-N-acetylmuramate → ADP + H+ + phosphate + UDP-N-acetylmuramoyl-L-alanine in the cytosol. UDP-N-acetylmuramoyl-L-alanine synthetase (EC 6.3.2.8), encoded by g.27474.CDS.2809.
- ATP + D-Glutamate + UDP-N-acetylmuramoyl-L-alanine → ADP + H+ + phosphate + UDP-N-acetylmuramoyl-L-alanyl-D-glutamate in the cytosol. UDP-N-acetylmuramoyl-L-alanyl-D-glutamate synthetase (EC 6.3.2.9), encoded by g.27474.CDS.2697.
- meso-2,6-Diaminoheptanedioate + ATP + UDP-N-acetylmuramoyl-L-alanyl-D-glutamate → ADP + H+ + phosphate + UDP-N-acetylmuramoyl-L-alanyl-D-gamma-glutamyl-meso-2,6-diaminopimelate in the cytosol. UDP-N-acetylmuramoyl-L-alanyl-D-glutamyl-meso-2,6-diaminopimelate synthetase (EC 6.3.2.13), encoded by g.27474.CDS.2108.
- D-Alanyl-D-alanine + ATP + UDP-N-acetylmuramoyl-L-alanyl-D-gamma-glutamyl-meso-2,6-diaminopimelate → ADP + H+ + phosphate + UDP-N-acetylmuramoyl-L-alanyl-D-glutamyl-meso-2,6-diaminopimeloyl-D-alanyl-D-alanine in the cytosol. UDP-N-acetylmuramoyl-L-alanyl-D-glutamyl-meso-2,6-diaminopimeloyl-D-alanyl-D-alanine synthetase (EC 6.3.2.15), encoded by g.27474.CDS.2214 or g.27474.CDS.4842.
- Undecaprenyl phosphate + UDP-N-acetylmuramoyl-L-alanyl-D-glutamyl-meso-2,6-diaminopimeloyl-D-alanyl-D-alanine → Undecaprenyl-diphospho-N-acetylmuramoyl-L-alanyl-D-glutamyl-meso-2,6-diaminopimeloyl-D-alanyl-D-alanine + UMP in the cytosol. phospho-N-acetylmuramoyl-pentapeptide-transferase (meso-2,6-diaminopimelate) (EC 2.7.8.13), encoded by g.27474.CDS.2226.
- UDP-N-acetyl-alpha-D-glucosamine(2-) + Undecaprenyl-diphospho-N-acetylmuramoyl-L-alanyl-D-glutamyl-meso-2,6-diaminopimeloyl-D-alanyl-D-alanine → H+ + Undecaprenyl-diphospho-N-acetylmuramoyl-(N-acetylglucosamine)-L-ala-D-glu-meso-2,6-diaminopimeloyl-D-ala-D-ala + UDP in the cytosol. UDP-N-acetylglucosamine-N-acetylmuramyl-(pentapeptide)pyrophosphoryl-undecaprenol N-acetylglucosamine transferase (EC 2.4.1.227), encoded by g.27474.CDS.2424.
- ATP + Ammonium + Undecaprenyl-diphospho-N-acetylmuramoyl-(N-acetylglucosamine)-L-ala-D-glu-meso-2,6-diaminopimeloyl-D-ala-D-ala → ADP + H+ + phosphate + Undecaprenyl-diphospho-N-acetylmuramoyl-(N-acetylglucosamine)-L-alanyl-D-glutaminyl-meso-2,6-diaminopimeloyl-D-alanyl-D-alanine in the cytosol. glutamine synthetase (uaagmda) (EC 6.3.1.2), encoded by g.27474.CDS.1329.
- Peptidoglycan polymer (n-1 subunits) + H+ + Undecaprenyl-diphospho-N-acetylmuramoyl-(N-acetylglucosamine)-L-ala-D-glu-meso-2,6-diaminopimeloyl-D-ala-D-ala → Peptidoglycan polymer (n subunits) + CO2 + Undecaprenyl diphosphate in the cytosol. Peptidoglycan subunit synthesis, encoded by g.27474.CDS.3816.
- H2O + Undecaprenyl diphosphate → H+ + phosphate + Undecaprenyl phosphate in the cytosol. undecaprenyl-diphosphatase (EC 3.6.1.27), encoded by g.27474.CDS.2442.
- UDP-N-acetyl-alpha-D-glucosamine(2-) + Undecaprenyl phosphate → UMP + Undecaprenyl diphospho N-acetyl-glucosamine in the cytosol. UDP-N-acetylglucosamine:undecaprenylphosphate N-acetylglucosamine -1-phosphate transferase (EC 2.7.8.33), encoded by g.27474.CDS.3074 or g.27474.CDS.4131 or g.27474.CDS.1828.
- UDP-N-acetylmuramoyl-L-alanyl-gamma-D-glutamyl-L-lysyl-D-alanyl-D-alanine + Undecaprenyl phosphate → Undecaprenyl-diphospho-N-acetylmuramoyl-L-alanyl-gamma-D-glutamyl-L-lysyl-D-alanyl-D-alanine + UMP in the cytosol. phospho-N-acetylmuramoyl-pentapeptide-transferase (gamma-glutamate) (EC 2.7.8.13), encoded by g.27474.CDS.2226.
- Undecaprenyl-diphospho-N-acetylmuramoyl-L-alanyl-gamma-D-glutamyl-L-lysyl-D-alanyl-D-alanine + UDP-N-acetyl-alpha-D-glucosamine(2-) → H+ + Undecaprenyl-diphospho-N-acetylmuramoyl-(N-acetylglucosamine)-L-alanyl-gamma-D-glutamyl-L-lysyl-D-alanyl-D-alanine + UDP in the cytosol. UDP-N-acetylglucosamine-N-acetylmuramyl-(pentapeptide)pyrophosphoryl-undecaprenol N-acetylglucosamine transferase (EC 2.4.1.227), encoded by g.27474.CDS.2424.
- ATP + Ammonium + Undecaprenyl-diphospho-N-acetylmuramoyl-(N-acetylglucosamine)-L-alanyl-gamma-D-glutamyl-L-lysyl-D-alanyl-D-alanine → ADP + H+ + phosphate + Undecaprenyl-diphospho-N-acetylmuramoyl-(N-acetylglucosamine)-L-alanyl-D-isoglutaminyl-L-lysyl-D-alanyl-D-alanine in the cytosol. glutamine synthetase (uaaGgla) (EC 6.3.1.2), encoded by g.27474.CDS.1329.
- Farnesyl diphosphate + 8 Isopentenyl diphosphate → 8 Diphosphate + Undecaprenyl diphosphate in the cytosol. Undecaprenyl diphosphate synthase (EC 2.5.1.31), encoded by g.27474.CDS.2341.
- 2-Octaprenyl-6-methoxy-1,4-benzoquinone + S-Adenosyl-L-methionine → 2-Octaprenyl-3-methyl-6-methoxy-1,4-benzoquinone + S-Adenosyl-L-homocysteine + H+ in the cytosol. URFGTT (EC 2.1.1.-), encoded by 742727.4.4198_13.peg.